Nucleotide metabolism > purines > extracellular ATP > adenine uptake transporter (AZG)
Fragaria vesca, MapMan bin assignment (PLAZA 5.0)

Identifier: 6.1.6.5
Parent bin: Nucleotide metabolism > purines > extracellular ATP

Genes assigned to this bin (3):
- FvH4_5g07290
- FvH4_7g02562
- FvH4_7g25660
